Organism: Roseinatronobacter ekhonensis. Proteins placed by automatic annotation (unreviewed entries).

Other members. Genes: fba (ROE7235_03142, A0A3B0MBY0)

Pathway: Calvin cycle (carbohydrate biosynthesis) in Roseinatronobacter ekhonensis.
